# Glyoxylate and dicarboxylate metabolism - Gossypium hirsutum (upland cotton)
KEGG pathway ghi00630
Organism: Gossypium hirsutum (upland cotton) (Eukaryotes > Plants > Eudicots > Mallow family)
Genes are placed on KEGG's reference pathway by orthology. The organism may not use every step.
Class: Metabolism > Carbohydrate metabolism

Photorespiration (module M00532, complete in this genome):
(1) D-Ribulose 1,5-bisphosphate => 2-Phosphoglycolate + 3-Phospho-D-glycerate. D-Ribulose 1,5-bisphosphate + Oxygen <=> 3-Phospho-D-glycerate + 2-Phosphoglycolate (R03140, EC 4.1.1.39). Catalysed by ribulose-bisphosphate carboxylase large chain: 121226665, 121231910, rbcL (3989157); ribulose-bisphosphate carboxylase small chain: 107912727, 107912728, 107916703, 107916926, 107927040, 107952825, 107954794, 107963813.
(2) 2-Phosphoglycolate => Glycolate. 2-Phosphoglycolate + H2O <=> Glycolate + Orthophosphate (R01334, EC 3.1.3.18). Catalysed by phosphoglycolate phosphatase: 107934292, 107949538, 107960141, 107963736.
(3) Glycolate + Oxygen <=> Glyoxylate + Hydrogen peroxide (R00475, EC 1.1.3.15). Catalysed by (S)-2-hydroxy-acid oxidase: 107889037, 107891743, 107897417, 107897418, 107900597, 107905969, 107916409, 107916411, 107932676, 107932677, 107936172, 107936173, 107959960, 107961836.
(4) Hydrogen peroxide => Oxygen. 2 Hydrogen peroxide <=> Oxygen + 2 H2O (R00009, EC 1.11.1.6). Catalysed by catalase: 107905725, 107917962, 107922122, 107937827, 107943729.
(5) From the product of step 3: Glyoxylate + L-Glutamate => 2-Oxoglutarate + Glycine. Glycine + 2-Oxoglutarate <=> Glyoxylate + L-Glutamate (R00372, EC 2.6.1.4, 2.6.1.44). Catalysed by alanine-glyoxylate transaminase / (R)-3-amino-2-methylpropionate-pyruvate transaminase: 107896807, 107903538, 107914378, 107914562, 107928548, 107935989, 121206319, 121208248; alanine-glyoxylate transaminase / serine-glyoxylate transaminase / serine-pyruvate transaminase: 107906707, 107939451, 107945155, 107959294; glutamate--glyoxylate aminotransferase: 107909695, 121219607.
  Alternative to step 5: Glyoxylate => Glycine. L-Alanine + Glyoxylate <=> Pyruvate + Glycine (R00369, EC 2.6.1.44). Catalysed by alanine-glyoxylate transaminase / (R)-3-amino-2-methylpropionate-pyruvate transaminase: 107896807, 107903538, 107914378, 107914562, 107928548, 107935989, 121206319, 121208248; alanine-glyoxylate transaminase / serine-glyoxylate transaminase / serine-pyruvate transaminase: 107906707, 107939451, 107945155, 107959294; glutamate--glyoxylate aminotransferase: 107909695, 121219607.
(6) Glycine => L-Serine. 5,10-Methylenetetrahydrofolate + Glycine + H2O <=> Tetrahydrofolate + L-Serine (R00945, EC 2.1.2.1). Catalysed by glycine hydroxymethyltransferase: 107890500, 107891094, 107891834, 107901493, 107901893, 107905031, 107906992, 107908767, 107910342, 107910588, 107914785, 107924076, 107927934, 107942782, 107943813, 107951434, 107952202, 107962865, 121222201.
(7) L-Serine + Glyoxylate <=> Hydroxypyruvate + Glycine (R00588, EC 2.6.1.45). Catalysed by alanine-glyoxylate transaminase / serine-glyoxylate transaminase / serine-pyruvate transaminase: 107906707, 107939451, 107945155, 107959294.
(8) Hydroxypyruvate => D-Glycerate. D-Glycerate + NAD+ <=> Hydroxypyruvate + NADH + H+ (R01388, EC 1.1.1.29, 1.1.1.81). Catalysed by glycerate dehydrogenase: 107921219, 107947132; glyoxylate/hydroxypyruvate reductase: 107906523, 107929296, 107929297, 107936430, 107941083, 107954583, 107963690, 107963691. Alternatively: D-Glycerate + NADP+ <=> Hydroxypyruvate + NADPH + H+ (R01392, EC 1.1.1.79, 1.1.1.81). Catalysed by glyoxylate/hydroxypyruvate reductase: 107906523, 107929296, 107929297, 107936430, 107941083, 107954583, 107963690, 107963691; glyoxylate/succinic semialdehyde reductase: 107897408, 107912491, 107916375, 107923918, 107934016, 107954014.
(9) D-Glycerate => 3-Phospho-D-glycerate. ATP + D-Glycerate <=> ADP + 3-Phospho-D-glycerate (R01514, EC 2.7.1.31). Catalysed by D-glycerate 3-kinase: 107906497, 107940949, 107949570, 107951854.
(10) From the product of step 7: Glycine => Ammonia. Glycine + Tetrahydrofolate + NAD+ <=> 5,10-Methylenetetrahydrofolate + Ammonia + CO2 + NADH + H+ (R01221, EC 1.4.1.27). Catalysed by glycine cleavage system P protein (glycine dehydrogenase): 107907004, 107958881, 107962876, 121218502; dihydrolipoyl dehydrogenase: 107888950, 107892112, 107910553, 107926533, 107943359, 107951589; glycine cleavage system T protein (aminomethyltransferase): 107900587, 107905916, 107958283, 107962001; glycine cleavage system H protein: 107912193, 107924637, 107928653, 107933689, 107945219, 121223358.

Glyoxylate cycle (module M00012, complete in this genome):
(1) Acetyl-CoA + Oxaloacetate <=> Citrate. Citrate + CoA <=> Acetyl-CoA + H2O + Oxaloacetate (R00351, EC 2.3.3.1). Catalysed by citrate synthase: 107905799, 107911708, 107913953, 107924402.
(2) Citrate <=> cis-Aconitate. Citrate <=> cis-Aconitate + H2O (R01325, EC 4.2.1.3). Catalysed by aconitate hydratase: 107887413, 107903915, 107909488, 107916478, 107932767, 107937864, 107943236, 107945794, 107946337, 107957204, 121211304.
(3) cis-Aconitate <=> Isocitrate. Isocitrate <=> cis-Aconitate + H2O (R01900, EC 4.2.1.3). Catalysed by aconitate hydratase: 107887413, 107903915, 107909488, 107916478, 107932767, 107937864, 107943236, 107945794, 107946337, 107957204, 121211304.
(4) Isocitrate => Glyoxylate. Isocitrate <=> Succinate + Glyoxylate (R00479, EC 4.1.3.1). Catalysed by isocitrate/methylisocitrate lyase: 107887472, 107893568, 107910095, 107920350.
(5) Acetyl-CoA + Glyoxylate <=> (S)-Malate. (S)-Malate + CoA <=> Acetyl-CoA + H2O + Glyoxylate (R00472, EC 2.3.3.9). Catalysed by malate synthase: 121219327, 121232056.
(6) (S)-Malate <=> Oxaloacetate. (S)-Malate + NAD+ <=> Oxaloacetate + NADH + H+ (R00342, EC 1.1.1.37). Catalysed by malate dehydrogenase: 107890568, 107897068, 107936241, 107938660, 107940531, 107947482, 121220994; malate dehydrogenase: 107886143, 107903665, 107912129, 107917747, 107917950, 107922020, 107925450, 107926717, 107935268, 107948725, 107949820, 107950511, 107953505, 121202959.

Further reactions:
  Acetyl-CoA => Acetoacetyl-CoA. 2 Acetyl-CoA <=> CoA + Acetoacetyl-CoA (R00238, EC 2.3.1.9). Catalysed by acetyl-CoA C-acetyltransferase: 107912464, 107924144, 107960146, 107963730.
  Formate <=> CO2. Formate + NAD+ <=> H+ + CO2 + NADH (R00519, EC 1.17.1.9). Catalysed by formate dehydrogenase: 107955590, 107958572.
  Oxalate => Oxalyl-CoA. ATP + Oxalate + CoA <=> AMP + Diphosphate + Oxalyl-CoA (R01558, EC 6.2.1.8). Catalysed by oxalate---CoA ligase: 107926976, 107936698.
  Glycolate <=> Glyoxylate. Glycolate + NADP+ <=> Glyoxylate + NADPH + H+ (R00465, EC 1.1.1.79). Catalysed by glyoxylate/hydroxypyruvate reductase: 107906523, 107929296, 107929297, 107936430, 107941083, 107954583, 107963690, 107963691; glyoxylate/succinic semialdehyde reductase: 107897408, 107912491, 107916375, 107923918, 107934016, 107954014.
  Glycolate <=> Glyoxylate. Glycolate + NAD+ <=> Glyoxylate + NADH + H+ (R00717, EC 1.1.1.29). Catalysed by glycerate dehydrogenase: 107921219, 107947132.
  L-Glutamate => L-Glutamine. ATP + L-Glutamate + Ammonia <=> ADP + Orthophosphate + L-Glutamine (R00253, EC 6.3.1.2). Catalysed by glutamine synthetase: 107890600, 107895357, 107898859, 107900114, 107912890, 107918985, 107927707, 107928854, 107935182, 107947371, 107954816, 107957078, 107962250, 121228224.
  L-Glutamine + 2-Oxoglutarate => L-Glutamate. 2 L-Glutamate + 2 Oxidized ferredoxin <=> L-Glutamine + 2-Oxoglutarate + 2 Reduced ferredoxin + 2 H+ (R00021, EC 1.4.7.1). Catalysed by glutamate synthase (ferredoxin): 107921512, 107921972.
  Acetate => Acetyl-CoA. ATP + Acetate + CoA <=> AMP + Diphosphate + Acetyl-CoA (R00235, EC 6.2.1.1). Catalysed by acetyl-CoA synthetase: 107931605, 107962199, 107962385, 121218630; acetate/butyrate---CoA ligase: 107888947, 107892107, 107896613, 107908127, 107908505, 107933220, 107933241, 121208465, 121214488.
  N-Formylderivatives => Formate. Formamide + H2O <=> Formate + Ammonia (R00524, EC 3.5.1.49). Catalysed by formamidase: 107899426, 107913275.
  N-Formylderivatives => Formate. 10-Formyltetrahydrofolate + H2O <=> Formate + Tetrahydrofolate (R00944, EC 3.5.1.10). Catalysed by formyltetrahydrofolate deformylase: 107929393, 107932372, 107934095, 107943417.

Modules complete in this genome:
  Glyoxylate cycle (M00012)
  Glycine cleavage system (M00621)
  Photorespiration (M00532)
